RNA processing > organelle machinery > RNA modification > C-to-U RNA editing > PPR-type RNA editing factor activities > RNA editing factor (CREF7)
Cucumis sativus L., MapMan bin assignment (PLAZA 5.0)

Identifier: 16.11.3.3.4.34
Parent bin: RNA processing > organelle machinery > RNA modification > C-to-U RNA editing > PPR-type RNA editing factor activities

Genes assigned to this bin (1):
- CsaV3_6G046330
